TCA cycle, glyoxylate bypass in Legionella micdadei ATCC 33218

Genome GCF_000953635.1 (Gammaproteobacteria); 2 of 2 orthologous groups present.

- AceA, Isocitrate lyase (COG2224; EC 4.1.3.1): LMI_RS07955 (WP_197540456.1, 429 aa)
  D-threo-isocitrate = glyoxylate + succinate
- AceB, Malate synthase (COG2225; EC 2.3.3.9): LMI_RS07960 (WP_045099322.1, 544 aa)
  glyoxylate + acetyl-CoA + H2O = (S)-malate + CoA + H(+)
